MapMan bin: Lipid metabolism > fatty acid metabolism > fatty acid degradation > core beta-oxidation
Species: Marchantia polymorpha
Database: MapMan bin assignment (MapMan store resource 538)
Identifier: 5.1.9.2
Parent bin: Lipid metabolism > fatty acid metabolism > fatty acid degradation
Child terms with annotated genes: Lipid metabolism > fatty acid metabolism > fatty acid degradation > core beta-oxidation > acyl CoA oxidase (ACX) (3); Lipid metabolism > fatty acid metabolism > fatty acid degradation > core beta-oxidation > multifunctional enzyme (MFP) (2); Lipid metabolism > fatty acid metabolism > fatty acid degradation > core beta-oxidation > 3-ketoacyl-CoA thiolase (KAT) (1)

Lipid metabolism > fatty acid metabolism > fatty acid degradation > core beta-oxidation > acyl CoA oxidase (ACX) (3):
- mapoly0007s0119
- mapoly0014s0189
- mapoly0037s0018

Lipid metabolism > fatty acid metabolism > fatty acid degradation > core beta-oxidation > multifunctional enzyme (MFP) (2):
mapoly0027s0009, mapoly0073s0018

Lipid metabolism > fatty acid metabolism > fatty acid degradation > core beta-oxidation > 3-ketoacyl-CoA thiolase (KAT) (1):
mapoly0055s0037
